# Protein biosynthesis > translation initiation > Pre-Initiation Complex (PIC) module > eIF3 mRNA-to-PIC binding complex > component eIF3g

Organism: Lotus japonicus
Source: MapMan bin assignment (PLAZA 5.0)

Genes assigned to this bin (2):
- Lj2g0017658
- LjContig00408g0010327

Identifier: 17.4.1.3.7
Parent bin: Protein biosynthesis > translation initiation > Pre-Initiation Complex (PIC) module > eIF3 mRNA-to-PIC binding complex
